Folate biosynthesis in unclassified Ruminococcaceae (metagenomic species pangenome msp_1637)
Subsystem of Gut microbiome atlas model msp_1637, a genome-scale metabolic model of unclassified Ruminococcaceae (metagenomic species pangenome msp_1637). It holds 8 reactions.
The model file names no subsystems; reactions are grouped by the subsystem or pathway that their identifiers have in BiGG, VMH, KEGG or MetaCyc, so a group may be only a fragment of its pathway.

1. Tetrahydrofolate:L-glutamate gamma-ligase (ADP-forming) (rxn00689), EC 6.3.2.17
   ATP + L-Glutamate + Tetrahydrofolate -> ADP + Phosphate + H+ + THF-L-glutamate  (cytosol)

2. 2-Amino-4-hydroxy-6-(erythro-1,2,3-trihydroxypropyl) (rxn02986), EC 4.2.3.12
   7,8-Dihydroneopterin 3'-triphosphate <-> H+ + Triphosphate + 6-Pyruvoyltetrahydropterin  (cytosol)

3. 2-Amino-4-hydroxy-6-(erythro-1,2,3-trihydroxypropyl) (rxn03167), EC 3.1.3.1
   3 H2O + 7,8-Dihydroneopterin 3'-triphosphate -> 3 Phosphate + 3 H+ + Dihydroneopterin  (cytosol)

4. 2-Amino-4-hydroxy-6-(D-erythro-1,2,3-trihydroxypropyl)-7,8- (rxn02504), EC 4.1.2.25
   Dihydroneopterin <-> Glycolaldehyde + 6-hydroxymethyl dihydropterin  (cytosol)

5. 2-Amino-4-hydroxy-6-hydroxymethyl-7,8-dihydropteridine:4- (rxn02200), EC 2.5.1.15
   ABEE + 6-hydroxymethyl dihydropterin -> H2O + Dihydropteroate  (cytosol)

6. 7,8-dihydropteroate:L-glutamate ligase (ADP-forming) (rxn01603), EC 6.3.2.12, 6.3.2.17
   ATP + L-Glutamate + Dihydropteroate -> ADP + Phosphate + H+ + Dihydrofolate  (cytosol)

7. ATP:2-amino-4-hydroxy-6-hydroxymethyl-7,8-dihydropteridine (rxn02503), EC 2.7.6.3
   ATP + 6-hydroxymethyl dihydropterin -> AMP + 2-Amino-4-hydroxy-6-hydroxymethyl-7-8-dihydropteridinediphosphate  (cytosol)

8. 2-Amino-4-hydroxy-6-hydroxymethyl-7,8-dihydropteridine- (rxn02201), EC 2.5.1.15
   ABEE + 2-Amino-4-hydroxy-6-hydroxymethyl-7-8-dihydropteridinediphosphate -> PPi + Dihydropteroate  (cytosol)